# Amino acid metabolism > biosynthesis > pyruvate family > pyruvate-derived amino acids > leucine

Organism: Lotus japonicus
Source: MapMan bin assignment (PLAZA 5.0)

Amino acid metabolism > biosynthesis > pyruvate family > pyruvate-derived amino acids > leucine > 2-isopropylmalate synthase (4):
- Lj1g0008321
- Lj5g0027743
- Lj1g0015040
- Lj1g0001497

Amino acid metabolism > biosynthesis > pyruvate family > pyruvate-derived amino acids > leucine > isopropylmalate isomerase heterodimer (3):
Lj3g0007947, Lj5g0009083, Lj6g0010145

Amino acid metabolism > biosynthesis > pyruvate family > pyruvate-derived amino acids > leucine > 3-isopropylmalate dehydrogenase (1):
- Lj3g0004208

Identifier: 4.1.3.2.5
Parent bin: Amino acid metabolism > biosynthesis > pyruvate family > pyruvate-derived amino acids
Child terms with annotated genes: Amino acid metabolism > biosynthesis > pyruvate family > pyruvate-derived amino acids > leucine > 2-isopropylmalate synthase (4); Amino acid metabolism > biosynthesis > pyruvate family > pyruvate-derived amino acids > leucine > isopropylmalate isomerase heterodimer (3); Amino acid metabolism > biosynthesis > pyruvate family > pyruvate-derived amino acids > leucine > 3-isopropylmalate dehydrogenase (1)
